# Photosynthesis > photophosphorylation > photosystem I > LHC-I complex > component LHCa5

Organism: Brassica rapa
Source: MapMan bin assignment (PLAZA 5.0)

Genes assigned to this bin (1):
- BraA08t32611Z

Identifier: 1.1.4.1.5
Parent bin: Photosynthesis > photophosphorylation > photosystem I > LHC-I complex
